Histidine metabolism in Bacteroides fragilis ERR1022457
Subsystem of AGORA2 Bacteroides fragilis ERR1022457, a genome-scale metabolic model of Bacteroides fragilis ERR1022457, version 2.01. It holds 14 reactions and 14 genes.

1. ATP phosphoribosyltransferase (ATPPRT), EC 2.4.2.17
   ATP + 5-Phospho-alpha-D-ribose 1-diphosphate -> Diphosphate + 1-(5-Phosphoribosyl)-ATP  (cytosol)
   Genes: ERR1022457.contigs.RAST.CDS.4313

2. phosphoribosyl-ATP pyrophosphatase (PRATPP), EC 3.6.1.31
   H2O + 1-(5-Phosphoribosyl)-ATP -> H+ + Diphosphate + 1-(5-Phosphoribosyl)-AMP  (cytosol)
   Genes: ERR1022457.contigs.RAST.CDS.3096 and ERR1022457.contigs.RAST.CDS.3096

3. phosphoribosyl-AMP cyclohydrolase (PRAMPC), EC 3.5.4.19
   H2O + 1-(5-Phosphoribosyl)-AMP -> 1-(5-Phosphoribosyl)-5-[(5-phosphoribosylamino)methylideneamino]imidazole-4-carboxamide  (cytosol)
   Genes: ERR1022457.contigs.RAST.CDS.3096 and ERR1022457.contigs.RAST.CDS.3096

4. 1-(5-phosphoribosyl)-5-[(5-phosphoribosylamino)methylideneamino)imidazole-4-carboxamide isomerase (PRMICI), EC 5.3.1.16
   1-(5-Phosphoribosyl)-5-[(5-phosphoribosylamino)methylideneamino]imidazole-4-carboxamide <-> 5-[(5-phospho-1-deoxyribulos-1-ylamino)methylideneamino]-1-(5-phosphoribosyl)imidazole-4-carboxamide  (cytosol)
   Genes: ERR1022457.contigs.RAST.CDS.3094

5. Imidazole-glycerol-3-phosphate synthase (IG3PS), EC 2.4.2.-
   L-glutamine + 5-[(5-phospho-1-deoxyribulos-1-ylamino)methylideneamino]-1-(5-phosphoribosyl)imidazole-4-carboxamide -> 5-Amino-1-(5-Phospho-D-ribosyl)imidazole-4-carboxamide + D-erythro-1-(Imidazol-4-yl)glycerol 3-phosphate + L-glutamate + H+  (cytosol)
   Genes: ERR1022457.contigs.RAST.CDS.3093 and ERR1022457.contigs.RAST.CDS.3095

6. imidazoleglycerol-phosphate dehydratase (IGPDH), EC 4.2.1.19
   D-erythro-1-(Imidazol-4-yl)glycerol 3-phosphate -> H2O + 3-(Imidazol-4-yl)-2-oxopropyl phosphate  (cytosol)
   Genes: ERR1022457.contigs.RAST.CDS.4316

7. Histidinol-phosphate aminotransferase (EC 2.6.1.9) (HSTPTr)
   2-Oxoglutarate + L-Histidinol phosphate <-> L-glutamate + 3-(Imidazol-4-yl)-2-oxopropyl phosphate  (cytosol)
   Genes: ERR1022457.contigs.RAST.CDS.4315 and ERR1022457.contigs.RAST.CDS.5073

8. histidinol-phosphatase (HISTP), EC 3.1.3.15
   H2O + L-Histidinol phosphate -> L-Histidinol + phosphate  (cytosol)
   Genes: ERR1022457.contigs.RAST.CDS.4316

9. L-histidinol:NAD+ oxidoreductase (HISTDOX)
   L-Histidinol + NAD+ <-> H+ + L-Histidinal + NADH  (cytosol)
   Genes: ERR1022457.contigs.RAST.CDS.4314

10. L-histidinal:NAD+ oxidoreductase (HISTLOX)
   H2O + L-Histidinal + NAD+ -> 2 H+ + L-histidine + NADH  (cytosol)
   Genes: ERR1022457.contigs.RAST.CDS.4314

11. Histidase (HISD), EC 4.3.1.3
   L-histidine -> Ammonium + Urocanate  (cytosol)
   Genes: ERR1022457.contigs.RAST.CDS.4550 or ERR1022457.contigs.RAST.CDS.2000

12. Urocanase (URCN), EC 4.2.1.49
   H2O + Urocanate -> 4-Imidazolone-5-propanoate  (cytosol)
   Genes: ERR1022457.contigs.RAST.CDS.4554

13. Imidazolonepropionase (IZPN), EC 3.5.2.7
   4-Imidazolone-5-propanoate + H2O -> N-Formimidoyl-L-glutamate + H+  (cytosol)
   Genes: ERR1022457.contigs.RAST.CDS.4552

14. iad[c] amidohydrolase (INHINDH), EC 3.5.1.4
   H2O + Indole-3-acetamide -> indole-3-acetate + Ammonium  (cytosol)
   Genes: ERR1022457.contigs.RAST.CDS.3224

Genes: ERR1022457.contigs.RAST.CDS.4313, ERR1022457.contigs.RAST.CDS.4550, ERR1022457.contigs.RAST.CDS.2000, ERR1022457.contigs.RAST.CDS.4314, ERR1022457.contigs.RAST.CDS.4316, ERR1022457.contigs.RAST.CDS.4315, ERR1022457.contigs.RAST.CDS.5073, ERR1022457.contigs.RAST.CDS.3093, ERR1022457.contigs.RAST.CDS.3095, ERR1022457.contigs.RAST.CDS.3224, ERR1022457.contigs.RAST.CDS.4552, ERR1022457.contigs.RAST.CDS.3096, ERR1022457.contigs.RAST.CDS.3094, ERR1022457.contigs.RAST.CDS.4554